Organism: Palaeococcus pacificus DY20341. Proteins placed by automatic annotation (unreviewed entries).

Sub-pathway: 5-amino-6-(D-ribitylamino)uracil from GTP
Step 1 of 4: GTP cyclohydrolase II (EC 3.5.4.25). Genes: ribA (PAP_00640, A0A075LRH9)
  GTP + 4 H2O = 2,5-diamino-6-hydroxy-4-(5-phosphoribosylamino)-pyrimidine + formate + 2 phosphate + 3 H(+) [RHEA:23704]

Sub-pathway: riboflavin from 2-hydroxy-3-oxobutyl phosphate and 5-amino-6-(D-ribitylamino)uracil
Step 1 of 2: 6,7-dimethyl-8-ribityllumazine synthase (EC 2.5.1.78). Genes: ribH (PAP_00645, A0A075LVS6)
  (2S)-2-hydroxy-3-oxobutyl phosphate + 5-amino-6-(D-ribitylamino)uracil = 6,7-dimethyl-8-(1-D-ribityl)lumazine + phosphate + 2 H2O + H(+) [RHEA:26152]

Not placed at a step:
Other members. Genes: PAP_00630 (A0A075LPF1)

Pathway: riboflavin biosynthesis (cofactor biosynthesis) in Palaeococcus pacificus DY20341.
